Organism: Petrotoga halophila DSM 16923. Proteins placed by automatic annotation (unreviewed entries).

Sub-pathway: D-ribose 5-phosphate from beta-D-ribopyranose
Step 1 of 2: D-ribose pyranase (EC 5.4.99.62). Genes: rbsD (AA81_06185, A0A2S5EI16)
  beta-D-ribopyranose = beta-D-ribofuranose [RHEA:25432]
Step 2 of 2: ribokinase (EC 2.7.1.15). Genes: rbsK (AA81_06205, A0A2S5EHN5)
  D-ribose + ATP = D-ribose 5-phosphate + ADP + H(+) [RHEA:13697]

Pathway: D-ribose degradation (carbohydrate metabolism) in Petrotoga halophila DSM 16923.
